A KEGG organism pathway
Organism: Bombus vancouverensis nearcticus (Eukaryotes > Animals > Insects > Hymenoptera)
Projected from a reference pathway through KEGG orthologs, so not all of it need apply to this organism.

## Reaction sequence 1 (genes listed for only part of it)
1. L-Lysine => N6-(L-1,3-Dicarboxypropyl)-L-lysine. N6-(L-1,3-Dicarboxypropyl)-L-lysine + NADP+ + H2O <=> L-Lysine + 2-Oxoglutarate + NADPH + H+ (R00716, EC 1.5.1.8). Catalysed by alpha-aminoadipic semialdehyde synthase: LKRSDH (117156401).
2. N6-(L-1,3-Dicarboxypropyl)-L-lysine <=> L-2-Aminoadipate 6-semialdehyde. N6-(L-1,3-Dicarboxypropyl)-L-lysine + NAD+ + H2O <=> L-Glutamate + L-2-Aminoadipate 6-semialdehyde + NADH + H+ (R02313, EC 1.5.1.9). Catalysed by alpha-aminoadipic semialdehyde synthase: LKRSDH.
3. L-2-Aminoadipate 6-semialdehyde => L-2-Aminoadipate. L-2-Aminoadipate 6-semialdehyde + NAD+ + H2O <=> L-2-Aminoadipate + NADH + H+ (R03102, EC 1.2.1.31). Catalysed by aldehyde dehydrogenase family 7 member A1: Aldh7A1 (117163584). Alternatively: L-2-Aminoadipate 6-semialdehyde + NADP+ + H2O <=> L-2-Aminoadipate + NADPH + H+ (R03103, EC 1.2.1.31). Catalysed by aldehyde dehydrogenase family 7 member A1: Aldh7A1.
4. L-2-Aminoadipate <=> 2-Oxoadipate. L-2-Aminoadipate + 2-Oxoglutarate <=> 2-Oxoadipate + L-Glutamate (R01939, EC 2.6.1.39). Catalysed by kynurenine/2-aminoadipate aminotransferase: 117156189, 117158232.
5. 2-Oxoadipate + Enzyme N6-(lipoyl)lysine => [Dihydrolipoyllysine-residue succinyltransferase] S-glutaryldihydrolipoyllysine. 2-Oxoadipate + Enzyme N6-(lipoyl)lysine <=> [Dihydrolipoyllysine-residue succinyltransferase] S-glutaryldihydrolipoyllysine + CO2 (R01940, EC 1.2.4.-). Catalysed by 2-oxoadipate dehydrogenase E1 component: 117161398. Alternatively: 2-Oxoadipate + Thiamin diphosphate <=> 4-Carboxy-1-hydroxybutyryl-ThPP + CO2 (R13166, EC 1.2.4.-). Catalysed by 2-oxoadipate dehydrogenase E1 component: 117161398. Then: 4-Carboxy-1-hydroxybutyryl-ThPP + Enzyme N6-(lipoyl)lysine <=> [Dihydrolipoyllysine-residue succinyltransferase] S-glutaryldihydrolipoyllysine + Thiamin diphosphate (R13167, EC 1.2.4.-). Catalysed by 2-oxoadipate dehydrogenase E1 component: 117161398.
6. [Dihydrolipoyllysine-residue succinyltransferase] S-glutaryldihydrolipoyllysine => Glutaryl-CoA. Glutaryl-CoA + Enzyme N6-(dihydrolipoyl)lysine <=> CoA + [Dihydrolipoyllysine-residue succinyltransferase] S-glutaryldihydrolipoyllysine (R02571, EC 2.3.1.61). Catalysed by 2-oxoglutarate dehydrogenase E2 component (dihydrolipoamide succinyltransferase): 117156221.
Alternative to steps 5-6: 2-Oxoadipate => Glutaryl-CoA. 2-Oxoadipate + CoA + NAD+ <=> Glutaryl-CoA + CO2 + NADH + H+ (R01933, EC 1.2.1.-). Catalysed by dihydrolipoyl dehydrogenase: 117156978; 2-oxoglutarate dehydrogenase E2 component (dihydrolipoamide succinyltransferase): 117156221; 2-oxoadipate dehydrogenase E1 component: 117161398.
7. New starting compound: Enzyme N6-(dihydrolipoyl)lysine => Enzyme N6-(lipoyl)lysine. Enzyme N6-(dihydrolipoyl)lysine + NAD+ <=> Enzyme N6-(lipoyl)lysine + NADH + H+ (R07618, EC 1.8.1.4). Catalysed by dihydrolipoyl dehydrogenase: 117156978.
8. From the product of step 6: Glutaryl-CoA => Crotonoyl-CoA. Glutaryl-CoA + Electron-transferring flavoprotein <=> Crotonoyl-CoA + Reduced electron-transferring flavoprotein + CO2 (R02488, EC 1.3.8.6). Catalysed by glutaryl-CoA dehydrogenase: 117161428.
9. Crotonoyl-CoA => (S)-3-Hydroxybutanoyl-CoA. (S)-3-Hydroxybutanoyl-CoA <=> Crotonoyl-CoA + H2O (R03026, EC 4.2.1.17). Catalysed by enoyl-CoA hydratase: Echs1 (117154398); enoyl-CoA hydratase / long-chain 3-hydroxyacyl-CoA dehydrogenase: Mtpalpha (117156743).
10. (S)-3-Hydroxybutanoyl-CoA <=> Acetoacetyl-CoA. Reaction R01975. No gene is listed for this step.

## Further reactions
Acetoacetyl-CoA => Acetyl-CoA. 2 Acetyl-CoA <=> CoA + Acetoacetyl-CoA (R00238, EC 2.3.1.9). Catalysed by acetyl-CoA C-acetyltransferase: Acat1 (117155215), Acat2 (117157598).
Protein lysine => Procollagen 5-hydroxy-L-lysine. Protein lysine + 2-Oxoglutarate + Oxygen <=> Procollagen 5-hydroxy-L-lysine + Succinate + CO2 (R03376, EC 1.14.11.4). Catalysed by procollagen-lysine,2-oxoglutarate 5-dioxygenase, invertebrate: Plod (117154375).
Procollagen 5-hydroxy-L-lysine => 5-(D-Galactosyloxy)-L-lysine-procollagen. UDP-alpha-D-galactose + Procollagen 5-hydroxy-L-lysine <=> UDP + 5-(D-Galactosyloxy)-L-lysine-procollagen (R03380, EC 2.4.1.50). Catalysed by collagen beta-1,O-galactosyltransferase: 117153420.
L-Hydroxylysine => 5-Phosphooxy-L-lysine. GTP + L-Hydroxylysine <=> GDP + 5-Phosphooxy-L-lysine (R03378, EC 2.7.1.81). Catalysed by hydroxylysine kinase: 117158241.
Protein lysine => Protein N6-methyl-L-lysine. Protein lysine + S-Adenosyl-L-methionine <=> Protein N6-methyl-L-lysine + S-Adenosyl-L-homocysteine (R03875, EC 2.1.1.354, 2.1.1.355, 2.1.1.356, 2.1.1.357, 2.1.1.359, 2.1.1.360, 2.1.1.361, 2.1.1.367, 2.1.1.60). Catalysed by [histone H3]-lysine9 N-methyltransferase (ecotropic virus integration site 1 protein): 117154093; [histone H3]-lysine4 N-trimethyltransferase ASH1L: ash1 (117155450); [histone H3]-lysine4 N-trimethyltransferase MLL1: trx (117158042); [histone H3]-lysine4 N-trimethyltransferase MLL3: 117157388; [histone H3]-lysine4 N-trimethyltransferase MLL5: upSET (117154555); [histone H3]-lysine9 N-trimethyltransferase SUV39H: Su(var)3-9 (117160375); [histone H3]-lysine9 N-trimethyltransferase EHMT: G9a (117153972); [histone H3]-lysine4 N-trimethyltransferase SETD1: Set1 (117161003); [histone H3]-lysine36 N-trimethyltransferase: Set2 (117154574); [histone H3]-lysine36 N-dimethyltransferase NSD2: NSD (117159999); [histone H3]-lysine4/36 N-trimethyltransferase SMYD: Smyd3 (117153870); [histone H3]-lysine79 N-trimethyltransferase: gpp (117157515); [histone H4]-lysine20 N-methyltransferase SETD8: Set8 (117164919); [histone H3]-lysine27 N-trimethyltransferase EZH2: E(z) (117159968); [histone H3]-lysine36 N-dimethyltransferase SETMAR: 117154423, 117159442; calmodulin-lysine N-methyltransferase: 117158156.
Protein N6-methyl-L-lysine => Protein N6,N6-dimethyl-L-lysine. S-Adenosyl-L-methionine + Protein N6-methyl-L-lysine <=> S-Adenosyl-L-homocysteine + Protein N6,N6-dimethyl-L-lysine (R04866, EC 2.1.1.354, 2.1.1.355, 2.1.1.356, 2.1.1.357, 2.1.1.359, 2.1.1.360, 2.1.1.362, 2.1.1.60). Catalysed by [histone H3]-lysine4 N-trimethyltransferase ASH1L: ash1; [histone H3]-lysine4 N-trimethyltransferase MLL1: trx; [histone H3]-lysine4 N-trimethyltransferase MLL3: 117157388; [histone H3]-lysine4 N-trimethyltransferase MLL5: upSET; [histone H3]-lysine9 N-trimethyltransferase SUV39H: Su(var)3-9; [histone H3]-lysine9 N-trimethyltransferase EHMT: G9a; [histone H3]-lysine4 N-trimethyltransferase SETD1: Set1; [histone H3]-lysine36 N-trimethyltransferase: Set2; [histone H3]-lysine36 N-dimethyltransferase NSD2: NSD; [histone H3]-lysine4/36 N-trimethyltransferase SMYD: Smyd3; [histone H3]-lysine79 N-trimethyltransferase: gpp; [histone H4]-N-methyl-L-lysine20 N-methyltransferase: Hmt4-20 (117155624); [histone H3]-lysine27 N-trimethyltransferase EZH2: E(z); [histone H3]-lysine36 N-dimethyltransferase SETMAR: 117154423, 117159442; calmodulin-lysine N-methyltransferase: 117158156.
Protein N6,N6-dimethyl-L-lysine => Protein N6,N6,N6-trimethyl-L-lysine. S-Adenosyl-L-methionine + Protein N6,N6-dimethyl-L-lysine <=> S-Adenosyl-L-homocysteine + Protein N6,N6,N6-trimethyl-L-lysine (R04867, EC 2.1.1.354, 2.1.1.355, 2.1.1.356, 2.1.1.359, 2.1.1.360, 2.1.1.366, 2.1.1.60). Catalysed by [histone H3]-lysine4 N-trimethyltransferase ASH1L: ash1; [histone H3]-lysine4 N-trimethyltransferase MLL1: trx; [histone H3]-lysine4 N-trimethyltransferase MLL3: 117157388; [histone H3]-lysine4 N-trimethyltransferase MLL5: upSET; [histone H3]-lysine9 N-trimethyltransferase SUV39H: Su(var)3-9; [histone H3]-lysine9 N-trimethyltransferase EHMT: G9a; [histone H3]-N6,N6-dimethyl-lysine9 N-methyltransferase: egg (117157119); [histone H3]-lysine4 N-trimethyltransferase SETD1: Set1; [histone H3]-lysine36 N-trimethyltransferase: Set2; [histone H3]-lysine36 N-dimethyltransferase NSD2: NSD; [histone H3]-lysine4/36 N-trimethyltransferase SMYD: Smyd3; [histone H3]-lysine79 N-trimethyltransferase: gpp; [histone H3]-lysine27 N-trimethyltransferase EZH2: E(z); calmodulin-lysine N-methyltransferase: 117158156.
4-Trimethylammoniobutanal => 4-Trimethylammoniobutanoate. 4-Trimethylammoniobutanal + NAD+ + H2O <=> 4-Trimethylammoniobutanoate + NADH + H+ (R03283, EC 1.2.1.3). Catalysed by aldehyde dehydrogenase (NAD+): 117161329, Aldh (117161878); aldehyde dehydrogenase family 7 member A1: Aldh7A1.

## Compounds on the reference map, across all species
Acetyl-CoA; 2-Oxoglutarate; Glycine; Succinate; L-Lysine; Thiamin diphosphate; Butanoyl-CoA; Acetoacetate; 2-Oxoadipate; Acetoacetyl-CoA; L-Pipecolate; 5-Aminopentanoate; N6-(L-1,3-Dicarboxypropyl)-L-lysine; (S)-2,3,4,5-Tetrahydropyridine-2-carboxylate; Carnitine; Glutarate; Glutaryl-CoA; D-Lysine; Crotonoyl-CoA; L-2-Aminoadipate; 5-Aminopentanamide; (R)-2-Hydroxyglutarate; (3S)-3,6-Diaminohexanoate; (S)-3-Hydroxybutanoyl-CoA; 4-Trimethylammoniobutanal; 4-Trimethylammoniobutanoate; (3S,5S)-3,5-Diaminohexanoate; Procollagen 5-hydroxy-L-lysine; (3S)-3-Hydroxy-N6,N6,N6-trimethyl-L-lysine; Cadaverine; Protein lysine; N6-Acetyl-L-lysine; 5-Acetamidopentanoate; (S)-2-Hydroxyglutarate; 6-Amino-2-oxohexanoate; 5-Oxopentanoate; 5-Phosphooxy-L-lysine; (S)-5-Amino-3-oxohexanoic acid; N6,N6,N6-Trimethyl-L-lysine; D-Lysopine; L-2-Aminoadipate 6-semialdehyde; Delta1-Piperideine-2-carboxylate; 5-(D-Galactosyloxy)-L-lysine-procollagen; (2R,5S)-2,5-Diaminohexanoate; L-3-Aminobutyryl-CoA; Protein N6-methyl-L-lysine; Protein N6,N6-dimethyl-L-lysine; Protein N6,N6,N6-trimethyl-L-lysine; 6-Acetamido-2-oxohexanoate; 2-Amino-5-oxohexanoate; [Dihydrolipoyllysine-residue succinyltransferase] S-glutaryldihydrolipoyllysine; 5-Aminopentanal; Enzyme N6-(lipoyl)lysine; Enzyme N6-(dihydrolipoyl)lysine; L-Hydroxylysine; 4-Carboxy-1-hydroxybutyryl-ThPP

This pathway is Lysine degradation - Bombus vancouverensis nearcticus.
KEGG pathway bvan00310
Class: Metabolism > Amino acid metabolism

## Related pathways
Citrate cycle (TCA cycle); Biotin metabolism
